# Protein export - Spiribacter sp. 2438
KEGG pathway spiz03060
Organism: Spiribacter sp. 2438 (Prokaryotes > Bacteria > other Gammaproteobacteria > Spiribacter)
The steps and any description are KEGG's general ones. This genome's genes are matched to them by orthology.
Class: Genetic Information Processing > Folding, sorting and degradation

[Genes]
* secY (GJ672_08250): preprotein translocase subunit SecY [K03076]
* secE (GJ672_08415): preprotein translocase subunit SecE [K03073]
* secG (GJ672_03075): preprotein translocase subunit SecG [K03075]
* secD (GJ672_02915): protein translocase subunit SecD [K03072]
* secF (GJ672_02920): protein translocase subunit SecF [K03074]
* yajC (GJ672_02910): preprotein translocase subunit YajC [K03210]
* yidC (GJ672_09500): membrane protein insertase YidC [K03217]
* secA (GJ672_07645): preprotein translocase subunit SecA [K03070; EC 7.4.2.8]
* secB (GJ672_00065): protein-export chaperone SecB [K03071]
* GJ672_07210: signal recognition particle protein [K03106; EC 3.6.5.4]
* ffs (GJ672_06510): signal recognition particle sRNA small type [K01983]
* ftsY (GJ672_01115): signal recognition particle-docking protein FtsY [K03110]
* tatA (GJ672_00425): Sec-independent protein translocase subunit TatA [K03116]
* tatB (GJ672_00430): twin-arginine translocase subunit TatB [K03117]
* tatC (GJ672_00435): twin-arginine translocase subunit TatC [K03118]
* lepB (GJ672_06350): signal peptidase I [K03100; EC 3.4.21.89]
* GJ672_07550: lipoprotein signal peptidase [K03101; EC 3.4.23.36]
